# Protein homeostasis > ubiquitin-proteasome system > ubiquitin-fold protein conjugation > MUB conjugation > conjugation E2 protein

Organism: Eucalyptus grandis
Source: MapMan bin assignment (PLAZA 5.0)

Genes assigned to this bin (8):
Eucgr.G01777, LOC104441683, LOC104443966, LOC104453430, LOC104419641, LOC104445784, LOC104450384, LOC104424465

Identifier: 19.2.2.5.2
Parent bin: Protein homeostasis > ubiquitin-proteasome system > ubiquitin-fold protein conjugation > MUB conjugation
